# Polyketide sugar unit biosynthesis - Candidatus Chlorohelix allophototropha
KEGG pathway call00523
Organism: Candidatus Chlorohelix allophototropha (Prokaryotes > Bacteria > Chloroflexota > Chlorohelix)
Genes are placed on KEGG's reference pathway by orthology. The organism may not use every step.
Class: Metabolism > Metabolism of terpenoids and polyketides

dTDP-L-Rha biosynthesis, Glc-1P => dTDP-L-Rha (module M00793, complete in this genome)
(1) D-Glucose 1-phosphate => dTDP-glucose. dTTP + D-Glucose 1-phosphate <=> Diphosphate + dTDP-glucose (R02328, EC 2.7.7.24). Catalysed by glucose-1-phosphate thymidylyltransferase: OZ401_002371, OZ401_003523.
(2) dTDP-glucose => dTDP-4-oxo-6-deoxy-D-glucose. dTDP-glucose <=> dTDP-4-oxo-6-deoxy-D-glucose + H2O (R06513, EC 4.2.1.46). Catalysed by dTDP-glucose 4,6-dehydratase: rfbB (OZ401_002372).
(3) dTDP-4-oxo-6-deoxy-D-glucose <=> dTDP-4-dehydro-beta-L-rhamnose (R06514, EC 5.1.3.13). Catalysed by dTDP-4-dehydrorhamnose 3,5-epimerase: OZ401_000344, OZ401_002991.
(4) dTDP-4-dehydro-beta-L-rhamnose => dTDP-L-rhamnose. dTDP-L-rhamnose + NADP+ <=> dTDP-4-dehydro-beta-L-rhamnose + NADPH + H+ (R02777, EC 1.1.1.133). Catalysed by dTDP-4-dehydrorhamnose reductase: rfbD (OZ401_000036).

Other genes on the map
OZ401_000571: SDR family oxidoreductase [K08678; EC 4.1.1.35]
OZ401_002014: SDR family oxidoreductase [K08678; EC 4.1.1.35]

Modules complete in this genome
dTDP-L-Rha biosynthesis, Glc-1P => dTDP-L-Rha (M00793)
